AMP biosynthesis via de novo pathway in Rhodosalinus halophilus

Class: Purine metabolism. Proteins placed by automatic annotation (unreviewed entries).

Sub-pathway: AMP from IMP
Step 1 of 2: adenylosuccinate synthase (EC 6.3.4.4). Genes: purA (DRV85_02505, A0A365UCH0)
  IMP + L-aspartate + GTP = N(6)-(1,2-dicarboxyethyl)-AMP + GDP + phosphate + 2 H(+) [RHEA:15753]
Step 2 of 2: adenylosuccinate lyase (EC 4.3.2.2). Genes: DRV85_02015 (A0A365UDY2)
  (2S)-2-[5-amino-1-(5-phospho-beta-D-ribosyl)imidazole-4-carboxamido]succinate = 5-amino-1-(5-phospho-beta-D-ribosyl)imidazole-4-carboxamide + fumarate [RHEA:23920]
  N(6)-(1,2-dicarboxyethyl)-AMP = fumarate + AMP [RHEA:16853]
